Erythritol degradation in Limibacillus halophilus

Class: Carbohydrate metabolism. Proteins placed by automatic annotation (unreviewed entries).

Member: L-erythrulose-1-phosphate isomerase (EC 5.3.1.33). Genes: tpiA (FHR98_002200, A0A839SW39)
  L-erythrulose 1-phosphate = D-erythrulose 4-phosphate [RHEA:49588]
